Pathway: Chloroalkane and chloroalkene degradation - Coraliomargarita algicola
KEGG pathway calg00625
Organism: Coraliomargarita algicola (Prokaryotes > Bacteria > Verrucomicrobiota > Coraliomargarita)
Derived from the reference map by orthology, which does not show that the pathway is active here.
Only part of this genome's gene assignments is listed here.
Class: Metabolism > Xenobiotics biodegradation and metabolism

[Reactions]
* Chloroacetaldehyde => Chloroacetic acid. Chloroacetaldehyde + NAD+ + H2O <=> Chloroacetic acid + NADH + H+ (R05286, EC 1.2.1.3). Catalysed by aldehyde dehydrogenase (NAD+): SH580_20910.
* trans-3-Chloroallyl aldehyde => trans-3-Chloroacrylic acid. trans-3-Chloroallyl aldehyde + H2O <=> trans-3-Chloroacrylic acid + 2 H+ (R05237, EC 1.2.1.3). Catalysed by aldehyde dehydrogenase (NAD+): SH580_20910.
* cis-3-Chloroallyl aldehyde => cis-3-Chloroacrylic acid. cis-3-Chloroallyl aldehyde + H2O <=> cis-3-Chloroacrylic acid + 2 H+ (R05238, EC 1.2.1.3). Catalysed by aldehyde dehydrogenase (NAD+): SH580_20910.
* Acetylene => Ethylene. Acetylene + Reduced ferredoxin + 2 H+ + ATP + H2O <=> Ethylene + Oxidized ferredoxin + ADP + Orthophosphate (R05496, EC 1.18.6.1). Catalysed by nitrogenase molybdenum-iron protein alpha chain: SH580_07720; nitrogenase iron protein NifH: nifH (SH580_07715).
